Energy Metabolism in Propionicicella superfundia DSM 22317
Subsystem of EMBL GEMs Propionicicella superfundia DSM 22317, a genome-scale metabolic model of Propionicicella superfundia DSM 22317. It holds 3 reactions and 3 genes.
The model file names no subsystems; reactions are grouped by the subsystem or pathway that their identifiers have in BiGG, VMH, KEGG or MetaCyc, so a group may be only a fragment of its pathway.

- Flavin adenine dinucleotide reduced + Menaquinone 8 => Flavin adenine dinucleotide oxidized + Menaquinol 8 in the cytosol. Menaquinone:FAD oxidoreductase, encoded by WP_028708950.1 and WP_028708951.1 and WP_036921499.1.
- 2 Flavodoxin reduced + H+ + Nicotinamide adenine dinucleotide - reduced + 2 Nicotinamide adenine dinucleotide phosphate <=> 2 Flavodoxin semi oxidized + Nicotinamide adenine dinucleotide + 2 Nicotinamide adenine dinucleotide phosphate - reduced in the cytosol. Flavodoxin : nadp reductase, no gene assigned.
- Flavin adenine dinucleotide reduced + 2 Nicotinamide adenine dinucleotide + Ferredoxin (reduced form 4:2) <=> Flavin adenine dinucleotide oxidized + 2 Nicotinamide adenine dinucleotide - reduced + Ferredoxin (oxidized form 4:2) in the cytosol. NAD:FAD oxidoreductase, encoded by WP_028708951.1 and WP_036921499.1.

Genes: WP_028708950.1, WP_028708951.1, WP_036921499.1